A KEGG organism pathway
Organism: Mesorhizobium opportunistum (Prokaryotes > Bacteria > Alphaproteobacteria > Mesorhizobium)
Derived from the reference map by orthology, which does not show that the pathway is active here.

Reaction sequence 1
1. D-Glucose 1-phosphate => dTDP-glucose. dTTP + D-Glucose 1-phosphate <=> Diphosphate + dTDP-glucose (R02328, EC 2.7.7.24). Catalysed by glucose-1-phosphate thymidylyltransferase: Mesop_5472, Mesop_6553.
2. dTDP-glucose => dTDP-4-oxo-6-deoxy-D-glucose. dTDP-glucose <=> dTDP-4-oxo-6-deoxy-D-glucose + H2O (R06513, EC 4.2.1.46). Catalysed by dTDP-glucose 4,6-dehydratase: Mesop_3836, Mesop_5470.
3. dTDP-4-oxo-6-deoxy-D-glucose <=> dTDP-4-dehydro-beta-L-rhamnose (R06514, EC 5.1.3.13). Catalysed by dTDP-4-dehydrorhamnose 3,5-epimerase: Mesop_5471, Mesop_4914.
4. dTDP-4-dehydro-beta-L-rhamnose => dTDP-L-rhamnose. dTDP-L-rhamnose + NADP+ <=> dTDP-4-dehydro-beta-L-rhamnose + NADPH + H+ (R02777, EC 1.1.1.133). Catalysed by dTDP-4-dehydrorhamnose reductase: Mesop_5469.

Further reactions
D-Glucose 1-phosphate <=> D-Glucose 6-phosphate (R08639, EC 5.4.2.2). Catalysed by phosphoglucomutase: Mesop_5450; phosphomannomutase / phosphoglucomutase: Mesop_2978, Mesop_5436.
D-Glucose 6-phosphate <=> 1D-myo-Inositol 3-phosphate (R07324, EC 5.5.1.4). Catalysed by myo-inositol-1-phosphate synthase: Mesop_6550.
1D-myo-Inositol 3-phosphate => myo-Inositol. 1D-myo-Inositol 3-phosphate + H2O <=> myo-Inositol + Orthophosphate (R01187, EC 3.1.3.25). Catalysed by myo-inositol-1(or 4)-monophosphatase: Mesop_1300, Mesop_3218, Mesop_5048.
myo-Inositol => 2,4,6/3,5-Pentahydroxycyclohexanone. myo-Inositol + NAD+ <=> 2,4,6/3,5-Pentahydroxycyclohexanone + NADH + H+ (R01183, EC 1.1.1.18). Catalysed by myo-inositol 2-dehydrogenase / D-chiro-inositol 1-dehydrogenase: Mesop_0478.
D-Glucose => D-Glucose 6-phosphate. ATP + D-Glucose <=> ADP + D-Glucose 6-phosphate (R00299, EC 2.7.1.2). Catalysed by glucokinase: Mesop_0786; glucokinase: Mesop_5822.

Compounds on the reference map, across all species
D-Glucose; D-Glucose 6-phosphate; D-Glucose 1-phosphate; myo-Inositol; Streptomycin; dTDP-4-dehydro-beta-L-rhamnose; 2,4,6/3,5-Pentahydroxycyclohexanone; dTDP-glucose; Streptidine 6-phosphate; Streptomycin 6-phosphate; 1-Amino-1-deoxy-scyllo-inositol; Dihydrostreptomycin 6-phosphate; 1-Amino-1-deoxy-scyllo-inositol 4-phosphate; 1-Guanidino-1-deoxy-scyllo-inositol 4-phosphate; 1D-1-Guanidino-3-amino-1,3-dideoxy-scyllo-inositol; dTDP-L-rhamnose; dTDP-L-dihydrostreptose; 1D-myo-Inositol 3-phosphate; 1-Guanidino-1-deoxy-scyllo-inositol; 1D-1-Guanidino-1-deoxy-3-dehydro-scyllo-inositol; O-(1->4)-alpha-L-Dihydrostreptosyl-streptidine 6-phosphate; NDP-N-methyl-L-glucosamine; N1-Amidinostreptamine 6-phosphate; dTDP-4-oxo-6-deoxy-D-glucose

The pathway described above: Streptomycin biosynthesis - Mesorhizobium opportunistum
KEGG pathway mop00521
Class: Metabolism > Biosynthesis of other secondary metabolites

Streptomycin is an aminocyclitol-aminoglycoside antibiotic produced by Streptomyces griseus. Streptomycin consists of aminocyclitol (streptidine), 6-deoxyhexose (streptose), and N-methyl-L-glucosamine moieties, which are formed by independent biosynthetic pathways. All of the moieties are derived from D-glucose. The streptidine moiety is synthesized via myo-inositol, which is then oxidized at C-1 and transaminated to give scyllo-inosamine. After phosphorylation, the compound is transamidinated by arginine. The same procedure is repeated at the C-3 position. The streptose moiety is made from D-glucose via a dTDP-glucose pathway. The exact biosynthetic route for the N-methyl-L-glucosamine moiety is unknown, though the biosynthetic gene cluster have been proposed.

Modules complete in this genome
dTDP-L-Rha biosynthesis, Glc-1P => dTDP-L-Rha (M00793)

Related pathways
Polyketide sugar unit biosynthesis
